1-deoxy-D-xylulose 5-phosphate biosynthesis in Filifactor alocis ATCC 35896

Class: Metabolic intermediate biosynthesis. Proteins placed by automatic annotation (unreviewed entries).

Sub-pathway: 1-deoxy-D-xylulose 5-phosphate from D-glyceraldehyde 3-phosphate and pyruvate
Step 1 of 1: 1-deoxy-D-xylulose-5-phosphate synthase (EC 2.2.1.7). Genes: dxs (HMPREF0389_00925, D6GQF0)
  D-glyceraldehyde 3-phosphate + pyruvate + H(+) = 1-deoxy-D-xylulose 5-phosphate + CO2 [RHEA:12605]
